D-ribose degradation in Streptosporangium roseum DSM 43021

Class: Carbohydrate metabolism. Proteins placed by automatic annotation (unreviewed entries).

Sub-pathway: D-ribose 5-phosphate from beta-D-ribopyranose
Step 1 of 2: D-ribose pyranase (EC 5.4.99.62). Genes: rbsD (Sros_1403, D2BEN5)
  beta-D-ribopyranose = beta-D-ribofuranose [RHEA:25432]
Step 2 of 2: ribokinase (EC 2.7.1.15). Genes: rbsK (Sros_6187, D2AWY8), rbsK (Sros_1402, D2BEN4)
  D-ribose + ATP = D-ribose 5-phosphate + ADP + H(+) [RHEA:13697]
